Organism: Brevundimonas lenta. Proteins placed by automatic annotation (unreviewed entries).

Other members. Genes: GGR12_000573 (A0A7W6JAW7)

Pathway: S-adenosyl-L-methionine biosynthesis (amino-acid biosynthesis) in Brevundimonas lenta.
